One subsystem of Gut microbiome atlas model msp_0670, a genome-scale metabolic model of unclassified Oscillibacter (metagenomic species pangenome msp_0670): 7 reactions.
The model file names no subsystems; reactions are grouped by the subsystem or pathway that their identifiers have in BiGG, VMH, KEGG or MetaCyc, so a group may be only a fragment of its pathway.

reaction | equation | compartment | EC | gene rule | PMID
acetaldehyde:NAD+ oxidoreductase (CoA-acetylating) | NAD + CoA + Acetaldehyde → NADH + Acetyl-CoA + H+ | cytosol | 1.2.1.10 | - | -
L-Phenylalanine:2-oxoglutarate aminotransferase | 2-Oxoglutarate + L-Phenylalanine ⇌ L-Glutamate + Phenylpyruvate | cytosol | 2.6.1.1, 2.6.1.1, 2.6.1.9, 2.6.1.5, 2.6.1.57, 2.6.1.58, 2.6.1.9 | - | -
Phenylpropanoate:NAD+ delta2-oxidoreductase | NADH + H+ + (E)-Cinnamate → NAD + Phenylpropanoate | cytosol | 1.3.1.31 | - | -
2-phenylacetamide amidohydrolase | H2O + H+ + 2-Phenylacetamide ⇌ NH3 + PACT | cytosol | 3.5.1.4 | - | -
Phenylacetate:CoA ligase | ATP + CoA + PACT → PPi + AMP + Phenylacetyl-CoA | cytosol | 6.2.1.30 | - | -
(S)-3-hydroxyacyl-CoA:NAD+ oxidoreductase | NADH + H+ + 3-Oxoadipyl-CoA → NAD + (3S)-3-Hydroxyadipyl-CoA | cytosol | 1.1.1.35 | - | -
(3S)-3-hydroxyacyl-CoA hydro-lyase | H2O + 5-Carboxy-2-pentenoyl-CoA → (3S)-3-Hydroxyadipyl-CoA | cytosol | 4.2.1.17 | - | -

Subsystem: Phenylalanine metabolism